L-methionine biosynthesis via de novo pathway in Dimargaris cristalligena

Class: Amino-acid biosynthesis. Proteins placed by automatic annotation (unreviewed entries).

Sub-pathway: L-homoserine from L-aspartate
Step 2 of 3: aspartate-semialdehyde dehydrogenase (EC 1.2.1.11). Genes: BJ085DRAFT_36619 (A0A4P9ZPP5)
  L-aspartate 4-semialdehyde + phosphate + NADP(+) = 4-phospho-L-aspartate + NADPH + H(+) [RHEA:24284]
Step 3 of 3: homoserine dehydrogenase (EC 1.1.1.3). Genes: BJ085DRAFT_15348 (A0A4P9ZT35)
  L-homoserine + NADP(+) = L-aspartate 4-semialdehyde + NADPH + H(+) [RHEA:15761]

Not placed at a step:
Other members. Genes: BJ085DRAFT_38091 (A0A4P9ZM90)
